EMBL GEMs Legionella hackeliae ATCC 35250, a genome-scale metabolic model of Legionella hackeliae ATCC 35250: subsystems with one or two reactions
The model file names no subsystems; reactions are grouped by the subsystem or pathway that their identifiers have in BiGG, VMH, KEGG or MetaCyc, so a group may be only a fragment of its pathway.

Benzoate degradation
1. 3-oxoadipyl-CoA thiolase (3OXCOAT), EC 2.3.1.174
   CoA + 3-Oxoadipyl-CoA => Acetyl-CoA + Succinyl-CoA  (cytosol)
   Genes: WP_045105933.1

Aminosugars metabolism
1. Phosphoacetylglucosamine mutase (ACGAMPM), EC 5.4.2.3
   N-Acetyl-D-glucosamine 6-phosphate <=> N-Acetyl-D-glucosamine 1-phosphate  (cytosol)

Propanoate metabolism
1. Acetyl-CoA synthase (propionate) (ACS2), EC 6.2.1.17
   ATP + CoA + Propionate (n-C3:0) => AMP + Propanoyl-CoA + Diphosphate  (cytosol)
   Genes: WP_045105323.1
2. (S)-Methylmalonate semialdehyde:NAD+ oxidoreductase (CoA-propanoylating) (MMTSAO), EC 1.2.1.27
   CoA + NAD+ + (S)-Methylmalonate semialdehyde => CO2 + NADH + Propanoyl-CoA  (cytosol)
   Genes: WP_045104932.1

Coenzymes and prosthetic groups
1. 4 amino 5 hydroxymethyl 2 methylpyrimidine synthetase (AHMMPS_1)
   5-amino-1-(5-phospho-D-ribosyl)imidazole + H2O => 4-Amino-5-hydroxymethyl-2-methylpyrimidine + Glycolaldehyde + 0.5 O2 + Phosphate  (cytosol)

IMP Biosynthesis
1. Phosphoribosylaminoimidazole carboxylase (AIRCr), EC 4.1.1.21
   5-amino-1-(5-phospho-D-ribosyl)imidazole + CO2 <=> 5-amino-1-(5-phospho-D-ribosyl)imidazole-4-carboxylate + H+  (cytosol)

Stickland Reaction
1. D-alanine transaminase (ALATA_D), EC 2.6.1.21
   2-Oxoglutarate + D-Alanine <=> D-Glutamate + Pyruvate  (cytosol)
   Genes: WP_045106017.1

Redox Metabolism
1. Aldehyde dehydrogenase  formaldehyde  NAD (ALDD1), EC 1.2.1.46
   Formaldehyde + H2O + NAD+ => Formate + 2 H+ + NADH  (cytosol)
   Genes: WP_045106958.1

Purine metabolism
1. Allantoin transport in via proton symport (ALLTNt2r)
   Allantoin [extracellular space] + H+ [extracellular space] <=> Allantoin [cytosol] + H+ [cytosol]

Phenylalanine, tyrosine and tryptophan biosynthesis
1. Anthranilate synthase 2 (ANS2), EC 4.1.3.27
   Chorismate + Ammonium => Anthranilate + H+ + H2O + Pyruvate  (cytosol)
   Genes: WP_045105838.1 and WP_045106722.1

ATP-driven transport
1. L-arginine transport via ABC system (ARGabc), EC 3.6.3.21
   ATP [cytosol] + H2O [cytosol] + L-Arginine [extracellular space] => ADP [cytosol] + L-Arginine [cytosol] + H+ [cytosol] + Phosphate [cytosol]
   Genes: WP_045105051.1 and WP_045105052.1 and WP_045105053.1

Glycine, serine and threonine metabolism
1. Betaine-aldehyde dehydrogenase (BETALDHx), EC 1.2.1.8
   Betaine aldehyde + H2O + NAD+ => Glycine betaine + 2 H+ + NADH  (cytosol)
   Genes: WP_045104913.1
2. Dihydrolipoamide dehydrogenase (LPD5)
   NAD+ + Dihydrolipoyl carrier protein LarG => H+ + NADH + Lipoyl carrier protein LarG  (cytosol)

Other function
1. Choline dehydrogenase  FAD dependent (CHOLD2), EC 1.1.99.1
   Choline + FAD => Betaine aldehyde + FADH2  (cytosol)
   Genes: WP_045105481.1

Nucleotides
1. Adenylate kinase (CPK1)
   CMP + CTP <=> 2 CDP  (cytosol)
   Genes: WP_045106210.1
2. Adenylate kinase (CYTK2_1)
   CTP + DCMP <=> CDP + DCDP  (cytosol)
   Genes: WP_045106210.1

cyanophycin metabolism
1. Cyanophycinase (CYPHYC)
   2 H2O + Cyanophycin (multi-Larginyl-poli [L--aspartic acid]) polimer (n+2) => L-Arginine + L-Aspartate + Cyanophycin (multi-Larginyl-poli [L--aspartic acid]) polimer (n)  (cytosol)
   Genes: WP_045107141.1
2. Cyanophycin sinthetase (CYPHYS)
   L-Arginine + L-Aspartate + 2 ATP + Cyanophycin (multi-Larginyl-poli [L--aspartic acid]) polimer (n) => 2 ADP + 2 H+ + 2 Phosphate + Cyanophycin (multi-Larginyl-poli [L--aspartic acid]) polimer (n+2)  (cytosol)
   Genes: WP_045107142.1

Membrane bioenergetics
1. Menaquinol oxidase  71 protons (CYTB_B2)
   2 H+ [cytosol] + 0.5 O2 [cytosol] + Menaquinol 7 [cytosol] => H2O [cytosol] + 2 H+ [extracellular space] + Menaquinone 7 [cytosol]
2. NADH dehydrogenase  Menaquinone 7  no proton (NADH4)
   H+ + NADH + Menaquinone 7 => NAD+ + Menaquinol 7  (cytosol)
   Genes: WP_082060304.1

Other Amino Acid Metabolism
1. D amino acid oxidase (DALAOX), EC 1.4.3.3
   D-Alanine + H2O + O2 => Hydrogen peroxide + Ammonium + Pyruvate  (cytosol)
   Genes: WP_045105990.1

Tetrahydrobiopterin
1. 6,7-dihydropteridine reductase (DHPR), EC 1.5.1.34
   H+ + NADH + 6,7-Dihydrobiopterin => NAD+ + Tetrahydrobiopterin  (cytosol)

Fatty Acid Metabolism
1. Fatty acid synthase  n C140 (FAS140), EC 2.3.1.85
   Dodecanoate (n-C12:0) + 3 H+ + Malonyl-CoA + 2 NADPH => CO2 + CoA + H2O + 2 NADP+ + Tetradecanoate (n-C14:0)  (cytosol)
2. FAS200
   3 H+ + Malonyl-CoA + 2 NADPH + Octadecanoate (n-C18:0) => CO2 + CoA + H2O + 2 NADP+ + Arachidic acid  (cytosol)

Methane metabolism
1. Formate dehydrogenase (FDH), EC 1.2.1.2
   Formate + NAD+ => CO2 + NADH  (cytosol)
   Genes: WP_045105776.1

Energy Metabolism
1. Quinon:iron(III) oxidoreductase (FERIRDe)
   2 Fe3+ [extracellular space] + Ubiquinol [cytosol] => 2 Fe2+ [extracellular space] + 2 H+ [extracellular space] + Ubiquinone [cytosol]
2. NADH dehydrogenase (NADHDH)
   3 H+ [cytosol] + NADH [cytosol] + Ubiquinone [cytosol] => NAD+ [cytosol] + 2 H+ [extracellular space] + Ubiquinol [cytosol]
   Genes: WP_045107073.1

Respiratory chain
1. FRDO, EC 1.18.1.2
   NADP+ + Reduced ferredoxin <=> H+ + NADPH + Oxidized ferredoxin  (cytosol)
   Genes: WP_045106409.1 and WP_045106410.1

Central Metabolism
1. Glycerol-3-phosphate dehydrogenase (FAD) (G3PD), EC 1.1.99.5
   FAD + Glycerol 3-phosphate => Dihydroxyacetone phosphate + FADH2  (cytosol)
   Genes: WP_045106208.1
2. Inositol 2-dehydrogenase (INS2D), EC 1.1.1.18
   Myo-Inositol + NAD+ => H+ + NADH + 2-Inosose  (cytosol)
   Genes: WP_045105631.1

Glyoxylate and dicarboxylate metabolism
1. Glycine oxidase (GLYO1), EC 1.4.3.19, 1.4.3.3
   Glycine + H2O + O2 => Glyoxylate + Hydrogen peroxide + Ammonium  (cytosol)
   Genes: WP_045105990.1
2. Glyoxylate dehydrogenase (GLXO3r), EC 1.2.3.5
   Glyoxylate + H2O + O2 => H+ + Hydrogen peroxide + Oxalate  (cytosol)
   Genes: WP_045106812.1

Glutathione metabolism
1. Glutathione peridoxase (GTHPi), EC 1.11.1.9
   2 Reduced glutathione + Hydrogen peroxide => Oxidized glutathione + 2 H2O  (cytosol)
   Genes: WP_045105681.1

Butanoate metabolism
1. HCO3 equilibration reaction (HCO3E), EC 4.2.1.1
   CO2 + H2O <=> H+ + Bicarbonate  (cytosol)
   Genes: WP_045105351.1 or WP_045106924.1 (can also be spontaneous)

Terpenoid backbone biosynthesis
1. Hydroxymethylglutaryl-CoA lyase (HMGL), EC 4.1.3.4
   Hydroxymethylglutaryl CoA => Acetoacetate + Acetyl-CoA  (cytosol)
   Genes: WP_045105326.1

Fatty acid elongation
1. B-ketoacyl synthetase (palmitate, n-C16:0) (KAS8), EC 2.3.1.85
   Acetyl-CoA + 20 H+ + 7 Malonyl-CoA + 14 NADPH => 7 CO2 + 8 CoA + 6 H2O + Hexadecanoate (n-C16:0) + 14 NADP+  (cytosol)
   Genes: WP_045105008.1 and WP_045107006.1

Anaplerotic Pathway
1. Lactate dehydrogenase (LACD)
   Menaquinol 8 + 2 Pyruvate + Dihydrolipoyl carrier protein LarG <=> 2 D-Lactate + Menaquinone 8 + Lipoyl carrier protein LarG  (cytosol)

Fructose and mannose metabolism
1. Mannose 1 phosphate guanylyltransferase (MAN1PT), EC 2.7.7.13
   GTP + H+ + D-Mannose 1-phosphate => GDP-D-mannose + Diphosphate  (cytosol)
   Genes: WP_045104959.1 or WP_045105630.1

Inositol phosphate metabolism
1. Myo Inositol 1 phosphate synthase (MI1PS), EC 5.5.1.4
   D-Glucose 6-phosphate => 1D-myo-Inositol 1-phosphate  (cytosol)

1 2 Propanediol Catabolism
1. Methylmalonate-semialdehyde dehydrogenase (propanol) (MMSAD2), EC 1.2.1.87
   CoA + NAD+ + Propanal <=> H+ + NADH + Propanoyl-CoA  (cytosol)
   Genes: WP_045104932.1

Inositol Metabolism
1. Methylmalonate-semialdehyde dehydrogenase (malonic semialdehyde) (MMSAD3), EC 1.2.1.27
   CoA + Malonate semialdehyde + NAD+ => Acetyl-CoA + CO2 + NADH  (cytosol)
   Genes: WP_045104932.1

Nicotinate and nicotinamide metabolism
1. NAPRTase (NAPRT), EC 2.4.2.11
   H+ + Nicotinate + 5-Phospho-alpha-D-ribose 1-diphosphate => Nicotinate D-ribonucleotide + Diphosphate  (cytosol)
   Genes: WP_045106097.1

Other
1. Ammomnium proton dissociation (NH3c)
   H+ + Ammonia <=> Ammonium  (cytosol)
   Genes: none (spontaneous)

Biomass and maintenance functions
1. Nucleoside-triphosphatase (ATP) (NTP1), EC 3.6.4.9
   ATP + H2O => ADP + H+ + Phosphate  (cytosol)
   Genes: WP_045105239.1 or WP_045105759.1 or WP_045106912.1 or WP_045107083.1
2. ATP maintenance requirement (ATPM), EC 3.6.1.15, 3.6.1.3, 3.6.1.5
   ATP + H2O => ADP + H+ + Phosphate  (cytosol)
   Genes: none (spontaneous)

Nitrite metabolism
1. NTRARz
   Nitrate + Reduced thioredoxin => H2O + Nitrite + Oxidized thioredoxin  (cytosol)
   Genes: WP_045107193.1

Gluconeogenesis
1. Pyruvate dehydrogenase (lipoamide) (PDHa), EC 1.2.4.1
   H+ + Pyruvate + Lipoamide => CO2 + S-Acetyldihydrolipoamide  (cytosol)
   Genes: WP_045106217.1
2. Pyruvate dehydrogenase (dihydrolipoamide) reversible (PDHbr), EC 2.3.1.12
   CoA + S-Acetyldihydrolipoamide <=> Acetyl-CoA + Dihydrolipoamide  (cytosol)
   Genes: WP_045106216.1

Homogentisate Pathway
1. L-Phenylalanine,tetrahydrobiopterin:oxygen oxidoreductase (4-hydroxylating) Phenylalanine, tyrosine and tryptophan biosynthesis EC:1.14.16.1 (PHETHPTOX)
   O2 + L-Phenylalanine + Tetrahydrobiopterin => H2O + L-Tyrosine + 6,7-Dihydrobiopterin  (cytosol)
   Genes: WP_045105370.1

Respiration
1. Polyphosphate kinase (PPK2r)
   ATP + Diphosphate => ADP + Inorganic triphosphate  (cytosol)
   Genes: WP_045104955.1

Nucleotides and nucleic acids
1. Phosphoribosylaminoimidazole synthetase (PRAIS_1), EC 6.3.3.1
   ATP + 2-(Formamido)-N1-(5-phospho-D-ribosyl)acetamidine => ADP + 5-amino-1-(5-phospho-D-ribosyl)imidazole + H+ + Phosphate  (cytosol)

Vitamin B6 metabolism
1. Pyridoxine oxidase (PYDXNO), EC 1.4.3.5
   O2 + Pyridoxine => Hydrogen peroxide + Pyridoxal  (cytosol)
   Genes: WP_045106868.1 or WP_045107025.1

Pyridoxine Metabolism
1. Pyridoxal oxidase (PYDXO), EC 1.4.3.5
   2 Hydrogen peroxide + Pyridoxamine => 2 H2O + Ammonium + 0.5 O2 + Pyridoxal  (cytosol)
   Genes: WP_045107025.1

Alanine, aspartate and glutamate metabolism
1. Serine-pyruvate aminotransferase (SPTc), EC 2.6.1.51
   Pyruvate + L-Serine <=> L-Alanine + Hydroxypyruvate  (cytosol)

Phosphate and sulfur
1. Sulfite reductase  NADPH2 (SULR_1), EC 1.8.1.2
   4 H+ + 3 NADPH + Sulfite => 3 H2O + Hydrogen sulfide + 3 NADP+  (cytosol)

Cofactor and Prosthetic Group Metabolism
1. Hydrogen peroxide reductase (thioredoxin) (THIORDXi), EC 1.11.1.16
   Hydrogen peroxide + Reduced thioredoxin => 2 H2O + Oxidized thioredoxin  (cytosol)
   Genes: (WP_045106209.1 and WP_045106599.1) or (WP_045106209.1 and WP_045107159.1) or (WP_045107159.1 and WP_045107253.1)

Tryptophan metabolism
1. Tryptophan transaminase (TRPTA), EC 2.6.1.27
   2-Oxoglutarate + L-Tryptophan <=> L-Glutamate + Indolepyruvate  (cytosol)
   Genes: WP_045105108.1

Sulfur metabolism
1. Thiosulfate Reductase (TSULR3e), EC 2.8.1.3
   2 Reduced glutathione + Thiosulfate <=> Oxidized glutathione + Hydrogen sulfide + Sulfite  (cytosol)

Aminosugar metabolism
1. UDP-N-acetyl-D-glucosamine 2-epimerase (Hydrolysis) (UAG2EMA), EC 5.1.3.7
   H2O + UDP-N-acetyl-D-glucosamine => N-Acetyl-D-mannosamine + H+ + UDP  (cytosol)
   Genes: WP_045105649.1 or WP_045106257.1